MapMan bin: Protein translocation > endoplasmic reticulum > co-translational insertion system
Species: Elaeis guineensis
Database: MapMan bin assignment (PLAZA 5.0)
Identifier: 23.3.1
Parent bin: Protein translocation > endoplasmic reticulum
Child terms with annotated genes: Protein translocation > endoplasmic reticulum > co-translational insertion system > SRP (signal recognition particle) complex (12); Protein translocation > endoplasmic reticulum > co-translational insertion system > SRP (signal recognition particle) receptor complex (4); Protein translocation > endoplasmic reticulum > co-translational insertion system > Sec61 subcomplex (10); Protein translocation > endoplasmic reticulum > co-translational insertion system > accessory component Sec62 (1); Protein translocation > endoplasmic reticulum > co-translational insertion system > accessory component Sec63 (2); Protein translocation > endoplasmic reticulum > co-translational insertion system > accessory component TPR7 (2)

Protein translocation > endoplasmic reticulum > co-translational insertion system > SRP (signal recognition particle) complex (12):
p5.00_sc00001_p0494, p5.00_sc00004_p0199, p5.00_sc00004_p0370, p5.00_sc00004_p0371, p5.00_sc00050_p0185, p5.00_sc00050_p0186, p5.00_sc00098_p0019, p5.00_sc00368_p0006, p5.00_sc00481_p0019, p5.00_sc00611_p0003, p5.00_sc00611_p0004, p5.00_sc02106_p0001

Protein translocation > endoplasmic reticulum > co-translational insertion system > SRP (signal recognition particle) receptor complex (4):
p5.00_sc00085_p0040 p5.00_sc00202_p0003 p5.00_sc00835_p0004 p5.00_sc03196_p0001

Protein translocation > endoplasmic reticulum > co-translational insertion system > Sec61 subcomplex (10):
p5.00_sc00003_p0169, p5.00_sc00006_p0010, p5.00_sc00019_p0138, p5.00_sc00033_p0020, p5.00_sc00033_p0021, p5.00_sc00034_p0191, p5.00_sc00113_p0014, p5.00_sc00121_p0056, p5.00_sc00309_p0013, p5.00_sc00850_p0004

Protein translocation > endoplasmic reticulum > co-translational insertion system > accessory component Sec62 (1):
p5.00_sc00072_p0097

Protein translocation > endoplasmic reticulum > co-translational insertion system > accessory component Sec63 (2):
p5.00_sc00039_p0164, p5.00_sc00060_p0105

Protein translocation > endoplasmic reticulum > co-translational insertion system > accessory component TPR7 (2):
- p5.00_sc03502_p0001
- p5.00_sc01362_p0001
